Pathway: Cysteine and methionine metabolism - Serratia rhizosphaerae
KEGG pathway srhz00270
Organism: Serratia rhizosphaerae (Prokaryotes > Bacteria > Enterobacteria > Serratia)
The steps and any description are KEGG's general ones. This genome's genes are matched to them by orthology.
Class: Metabolism > Amino acid metabolism

Cysteine and methionine are sulfur-containing amino acids. Cysteine is synthesized from serine through different pathways in different organism groups. In bacteria and plants, cysteine is converted from serine (via acetylserine) by transfer of hydrogen sulfide. In animals, methionine-derived homocysteine is used as sulfur source and its condensation product with serine (cystathionine) is converted to cysteine. Cysteine is metabolized to pyruvate in multiple routes. Methionine is an essential amino acid, which animals cannot synthesize. In bacteria and plants, methionine is synthesized from aspartate. S-Adenosylmethionine (SAM), synthesized from methionine and ATP, is a methyl group donor in many important transfer reactions including DNA methylation for regulation of gene expression. SAM may also be used to regenerate methionine in the methionine salvage pathway.

## Methionine salvage pathway (module M00034, complete in this genome)
1. L-Methionine => S-Adenosyl-L-methionine. Orthophosphate + Diphosphate + S-Adenosyl-L-methionine <=> ATP + L-Methionine + H2O (R00177, EC 2.5.1.6). Catalysed by S-adenosylmethionine synthetase: metK (FO014_14865).
2. S-Adenosyl-L-methionine => S-Adenosylmethioninamine. S-Adenosyl-L-methionine + H+ <=> S-Adenosylmethioninamine + CO2 (R00178, EC 4.1.1.50). Catalysed by S-adenosylmethionine decarboxylase: speD (FO014_14690).
3. S-Adenosylmethioninamine => 5'-Methylthioadenosine. S-Adenosylmethioninamine + Putrescine <=> 5'-Methylthioadenosine + Spermidine (R01920, EC 2.5.1.16). Catalysed by spermidine synthase: speE (FO014_14695).
4. 5'-Methylthioadenosine => 5-Methylthio-D-ribose. 5'-Methylthioadenosine + H2O <=> Adenine + 5-Methylthio-D-ribose (R01401, EC 3.2.2.9). Catalysed by adenosylhomocysteine nucleosidase: mtnN (FO014_06150).
5. 5-Methylthio-D-ribose => S-Methyl-5-thio-D-ribose 1-phosphate. ATP + 5-Methylthio-D-ribose <=> ADP + S-Methyl-5-thio-D-ribose 1-phosphate (R04143, EC 2.7.1.100). Catalysed by 5-methylthioribose kinase: FO014_05435.
Alternative to steps 4-5: 5'-Methylthioadenosine => S-Methyl-5-thio-D-ribose 1-phosphate. 5'-Methylthioadenosine + Orthophosphate <=> Adenine + S-Methyl-5-thio-D-ribose 1-phosphate (R01402, EC 2.4.2.28). Catalysed by purine-nucleoside/S-methyl-5'-thioadenosine phosphorylase / adenosine deaminase: pgeF (FO014_05675).
6. S-Methyl-5-thio-D-ribose 1-phosphate <=> S-Methyl-5-thio-D-ribulose 1-phosphate (R04420, EC 5.3.1.23). Catalysed by methylthioribose-1-phosphate isomerase: mtnA (FO014_05440).
7. S-Methyl-5-thio-D-ribulose 1-phosphate => 2,3-Diketo-5-methylthiopentyl-1-phosphate. S-Methyl-5-thio-D-ribulose 1-phosphate <=> 2,3-Diketo-5-methylthiopentyl-1-phosphate + H2O (R07392, EC 4.2.1.109). Catalysed by methylthioribulose-1-phosphate dehydratase: FO014_05455.
8. 2,3-Diketo-5-methylthiopentyl-1-phosphate => 2-Hydroxy-3-keto-5-methylthiopentenyl-1-phosphate. Reaction R07393. No gene is listed for this step.
9. 2-Hydroxy-3-keto-5-methylthiopentenyl-1-phosphate => 1,2-Dihydroxy-5-(methylthio)pent-1-en-3-one. Reaction R07394. No gene is listed for this step.
Alternative to steps 8-9: 2,3-Diketo-5-methylthiopentyl-1-phosphate => 1,2-Dihydroxy-5-(methylthio)pent-1-en-3-one. 2,3-Diketo-5-methylthiopentyl-1-phosphate + H2O <=> 1,2-Dihydroxy-5-(methylthio)pent-1-en-3-one + Orthophosphate (R07395, EC 3.1.3.77). Catalysed by enolase-phosphatase E1: mtnC (FO014_05450).
10. 1,2-Dihydroxy-5-(methylthio)pent-1-en-3-one => 4-Methylthio-2-oxobutanoic acid. 1,2-Dihydroxy-5-(methylthio)pent-1-en-3-one + Oxygen <=> 4-Methylthio-2-oxobutanoic acid + Formate (R07364, EC 1.13.11.54). Catalysed by 1,2-dihydroxy-3-keto-5-methylthiopentene dioxygenase: FO014_05445.
11. 4-Methylthio-2-oxobutanoic acid => L-Methionine. 4-Methylthio-2-oxobutanoic acid + L-Glutamate <=> L-Methionine + 2-Oxoglutarate (R07396, EC 2.6.1.57). Catalysed by aromatic-amino-acid transaminase: FO014_12120, FO014_18840.

## Methionine biosynthesis, aspartate => homoserine => methionine (module M00017, complete in this genome)
1. L-Aspartate => 4-Phospho-L-aspartate. ATP + L-Aspartate <=> ADP + 4-Phospho-L-aspartate (R00480, EC 2.7.2.4). Catalysed by aspartate kinase: lysC (FO014_11970); bifunctional aspartokinase / homoserine dehydrogenase 1: thrA (FO014_06770); bifunctional aspartokinase / homoserine dehydrogenase 2: FO014_10765.
2. 4-Phospho-L-aspartate => L-Aspartate 4-semialdehyde. L-Aspartate 4-semialdehyde + Orthophosphate + NADP+ <=> 4-Phospho-L-aspartate + NADPH + H+ (R02291, EC 1.2.1.11). Catalysed by aspartate-semialdehyde dehydrogenase: asd (FO014_11185).
3. L-Aspartate 4-semialdehyde <=> L-Homoserine. L-Homoserine + NAD+ <=> L-Aspartate 4-semialdehyde + NADH + H+ (R01773, EC 1.1.1.3). Catalysed by bifunctional aspartokinase / homoserine dehydrogenase 1: thrA; bifunctional aspartokinase / homoserine dehydrogenase 2: FO014_10765. Alternatively: L-Homoserine + NADP+ <=> L-Aspartate 4-semialdehyde + NADPH + H+ (R01775, EC 1.1.1.3). Catalysed by bifunctional aspartokinase / homoserine dehydrogenase 1: thrA; bifunctional aspartokinase / homoserine dehydrogenase 2: FO014_10765.
4. L-Homoserine <=> O-Succinyl-L-homoserine. Succinyl-CoA + L-Homoserine <=> CoA + O-Succinyl-L-homoserine (R01777, EC 2.3.1.46). Catalysed by homoserine O-succinyltransferase/O-acetyltransferase: metA (FO014_11905).
5. O-Succinyl-L-homoserine => L-Cystathionine. O-Succinyl-L-homoserine + L-Cysteine <=> L-Cystathionine + Succinate (R03260, EC 2.5.1.48). Catalysed by cystathionine gamma-synthase: metB (FO014_10760).
6. From the product of step 3: L-Homoserine => O-Phospho-L-homoserine. ATP + L-Homoserine <=> ADP + O-Phospho-L-homoserine (R01771, EC 2.7.1.39). Catalysed by homoserine kinase: thrB (FO014_06765).
7. O-Phospho-L-homoserine => L-Cystathionine. Reaction R13363. No gene is listed for this step.
8. L-Cystathionine => L-Homocysteine. L-Cystathionine + H2O <=> L-Homocysteine + Ammonia + Pyruvate (R01286, EC 4.4.1.13). Catalysed by cysteine-S-conjugate beta-lyase: metC (FO014_13140); cysteine-S-conjugate beta-lyase: FO014_20520, FO014_21360.
9. L-Homocysteine => L-Methionine. 5-Methyltetrahydrofolate + L-Homocysteine <=> Tetrahydrofolate + L-Methionine (R00946, EC 2.1.1.13). Catalysed by 5-methyltetrahydrofolate--homocysteine methyltransferase: metH (FO014_11950). Alternatively: 5-Methyltetrahydropteroyltri-L-glutamate + L-Homocysteine <=> Tetrahydropteroyltri-L-glutamate + L-Methionine (R04405, EC 2.1.1.14). Catalysed by 5-methyltetrahydropteroyltriglutamate--homocysteine methyltransferase: FO014_03150, metE (FO014_08825).

## Methionine degradation (module M00035, complete in this genome)
1. L-Methionine => S-Adenosyl-L-methionine. Reaction R00177 (metK), as in step 1 of module M00034.
2. S-Adenosyl-L-methionine => S-Adenosyl-L-homocysteine. S-Adenosyl-L-methionine + DNA cytosine <=> S-Adenosyl-L-homocysteine + 5-Methylcytosine in DNA (R04858, EC 2.1.1.37). Catalysed by DNA (cytosine-5)-methyltransferase 1: FO014_00500, dcm (FO014_07465).
3. S-Adenosyl-L-homocysteine => L-Homocysteine. S-Adenosyl-L-homocysteine + H2O <=> Adenosine + L-Homocysteine (R00192, EC 3.13.2.1). Catalysed by adenosylhomocysteinase: FO014_03640.
4. L-Serine + L-Homocysteine => L-Cystathionine. L-Serine + L-Homocysteine <=> L-Cystathionine + H2O (R01290, EC 4.2.1.22). Catalysed by cystathionine beta-synthase: FO014_02370.

## Cysteine biosynthesis, serine => cysteine (module M00021, complete in this genome)
1. L-Serine <=> O-Acetyl-L-serine. L-Serine + Acetyl-CoA <=> O-Acetyl-L-serine + CoA (R00586, EC 2.3.1.30). Catalysed by serine O-acetyltransferase: cysE (FO014_10630).
2. O-Acetyl-L-serine + Hydrogen sulfide => L-Cysteine. O-Acetyl-L-serine + Hydrogen sulfide <=> L-Cysteine + Acetate (R00897, EC 2.5.1.47). Catalysed by cysteine synthase: cysK (FO014_17175).

## Cysteine biosynthesis, methionine => cysteine (module M00609, partly present)
1. L-Methionine => S-Adenosyl-L-methionine. Reaction R00177 (metK), as in step 1 of module M00034.
2. S-Adenosyl-L-methionine => S-Adenosyl-L-homocysteine. Reaction R10404. No gene is listed for this step.
3. S-Adenosyl-L-homocysteine => S-Ribosyl-L-homocysteine. S-Adenosyl-L-homocysteine + H2O <=> S-Ribosyl-L-homocysteine + Adenine (R00194, EC 3.2.2.9). Catalysed by adenosylhomocysteine nucleosidase: mtnN.
4. S-Ribosyl-L-homocysteine => L-Homocysteine. S-Ribosyl-L-homocysteine <=> (S)-4,5-Dihydroxypentane-2,3-dione + L-Homocysteine (R01291, EC 4.4.1.21). Catalysed by S-ribosylhomocysteine lyase: luxS (FO014_05820).
5. L-Homocysteine => L-Cystathionine. Reaction R10305. No gene is listed for this step.
6. L-Cystathionine <=> L-Cysteine. L-Cystathionine + H2O <=> L-Cysteine + Ammonia + 2-Oxobutanoate (R01001, EC 4.4.1.1). Catalysed by cystathionine gamma-lyase: FO014_02375.

## Further reactions
L-Methionine => Methanethiol. L-Methionine + H2O <=> Methanethiol + Ammonia + 2-Oxobutanoate (R00654, EC 4.4.1.11). Catalysed by methionine-gamma-lyase: FO014_06055.
1,2-Dihydroxy-5-(methylthio)pent-1-en-3-one => 3-(Methylthio)propanoate. 1,2-Dihydroxy-5-(methylthio)pent-1-en-3-one + Oxygen <=> 3-(Methylthio)propanoate + Formate + CO (R07363, EC 1.13.11.53). Catalysed by 1,2-dihydroxy-3-keto-5-methylthiopentene dioxygenase: FO014_05445.
L-Homocysteine => L-Methionine. S-Methyl-L-methionine + L-Homocysteine <=> 2 L-Methionine (R11063, EC 2.1.1.10). Catalysed by homocysteine S-methyltransferase: mmuM (FO014_17065).
L-Homoserine => O-Acetyl-L-homoserine. Acetyl-CoA + L-Homoserine <=> CoA + O-Acetyl-L-homoserine (R01776, EC 2.3.1.31). Catalysed by homoserine O-succinyltransferase/O-acetyltransferase: metA.
O-Acetyl-L-homoserine => L-Homocysteine. O-Acetyl-L-homoserine + Thiosulfate + Thioredoxin + H+ <=> L-Homocysteine + Sulfite + Thioredoxin disulfide + Acetate (R02026). Catalysed by cystathionine gamma-synthase: metB.
O-Acetyl-L-homoserine => L-Cystathionine. O-Acetyl-L-homoserine + L-Cysteine <=> L-Cystathionine + Acetate (R03217, EC 2.5.1.48). Catalysed by cystathionine gamma-synthase: metB.
O-Succinyl-L-homoserine => 2-Oxobutanoate. O-Succinyl-L-homoserine + H2O <=> 2-Oxobutanoate + Succinate + Ammonia (R00999, EC 2.5.1.48). Catalysed by cystathionine gamma-synthase: metB.
2-Oxobutanoate <=> (S)-2-Aminobutanoate. (S)-2-Aminobutanoate + 2-Oxoglutarate <=> 2-Oxobutanoate + L-Glutamate (R10991, EC 2.6.1.42). Catalysed by branched-chain amino acid aminotransferase: FO014_10915.
(S)-2-Aminobutanoate => gamma-L-Glutamyl-L-2-aminobutyrate. ATP + L-Glutamate + (S)-2-Aminobutanoate <=> ADP + Orthophosphate + gamma-L-Glutamyl-L-2-aminobutyrate (R10993, EC 6.3.2.2). Catalysed by glutamate---cysteine ligase: gshA (FO014_05825).
O-Succinyl-L-homoserine => L-Homocysteine. O-Succinyl-L-homoserine + Hydrogen sulfide <=> L-Homocysteine + Succinate (R01288, EC 2.5.1.48). Catalysed by cystathionine gamma-synthase: metB.
L-Cysteine <=> Pyruvate. L-Cysteine + H2O <=> Hydrogen sulfide + Pyruvate + Ammonia (R00782, EC 4.4.1.1, 4.4.1.13). Catalysed by cystathionine gamma-lyase: FO014_02375; cysteine-S-conjugate beta-lyase: metC; cysteine-S-conjugate beta-lyase: FO014_20520, FO014_21360.
3-Sulfino-L-alanine => 3-Sulfinylpyruvate. 3-Sulfino-L-alanine + 2-Oxoglutarate <=> 3-Sulfinylpyruvate + L-Glutamate (R02619, EC 2.6.1.1). Catalysed by aspartate aminotransferase: FO014_01930.
Mercaptopyruvate => Pyruvate. Mercaptopyruvate + Thioredoxin <=> Hydrogen sulfide + Pyruvate + Thioredoxin disulfide (R03105, EC 2.8.1.2). Catalysed by thiosulfate/3-mercaptopyruvate sulfurtransferase: sseA (FO014_03315).
L-Cysteine <=> Mercaptopyruvate. L-Cysteine + 2-Oxoglutarate <=> Mercaptopyruvate + Glutamate (R00896, EC 2.6.1.1). Catalysed by aspartate aminotransferase: FO014_01930.
L-Cysteate <=> 3-Sulfopyruvate. L-Cysteate + 2-Oxoglutarate <=> 3-Sulfopyruvate + L-Glutamate (R02433, EC 2.6.1.1). Catalysed by aspartate aminotransferase: FO014_01930.
L-Cysteine <=> D-Cysteine (R00903, EC 5.1.1.10). Catalysed by amino-acid racemase: FO014_17390.
D-Cysteine => Pyruvate. D-Cysteine + H2O <=> Hydrogen sulfide + Ammonia + Pyruvate (R01874, EC 4.4.1.15). Catalysed by D-cysteine desulfhydrase: FO014_19685.
L-Cystine => Thiocysteine. L-Cystine + H2O <=> Pyruvate + Ammonia + Thiocysteine (R02408, EC 4.4.1.1, 4.4.1.13). Catalysed by cystathionine gamma-lyase: FO014_02375; cysteine-S-conjugate beta-lyase: metC; cysteine-S-conjugate beta-lyase: FO014_20520, FO014_21360.
L-Serine => Dehydroalanine. L-Serine <=> Dehydroalanine + H2O (R00590, EC 4.3.1.17). Catalysed by L-serine dehydratase: FO014_02360, FO014_18190, sdaA (FO014_20065).
O-Phospho-L-serine <=> 3-Phosphonooxypyruvate. O-Phospho-L-serine + 2-Oxoglutarate <=> 3-Phosphonooxypyruvate + L-Glutamate (R04173, EC 2.6.1.52). Catalysed by phosphoserine aminotransferase: serC (FO014_02050).
3-Phosphonooxypyruvate <=> 3-Phospho-D-glycerate. 3-Phospho-D-glycerate + NAD+ <=> 3-Phosphonooxypyruvate + NADH + H+ (R01513, EC 1.1.1.95). Catalysed by D-3-phosphoglycerate dehydrogenase / 2-oxoglutarate reductase: serA (FO014_15015).
O-Phospho-L-serine => L-Cysteine. O-Phospho-L-serine + Hydrogen sulfide <=> L-Cysteine + Orthophosphate (R07274, EC 2.5.1.47). Catalysed by cysteine synthase: cysK.
O-Acetyl-L-serine => S-Sulfo-L-cysteine. O-Acetyl-L-serine + Thiosulfate <=> S-Sulfo-L-cysteine + Acetate (R03132, EC 2.5.1.144). Catalysed by S-sulfo-L-cysteine synthase (O-acetyl-L-serine-dependent): cysM (FO014_17140).
L-Methionine S-oxide => L-Methionine. L-Methionine + Thioredoxin disulfide + H2O <=> L-Methionine S-oxide + Thioredoxin (R02025, EC 1.8.4.14). Catalysed by L-methionine (R)-S-oxide reductase: FO014_23820.
(2R)-3-Sulfolactate <=> 3-Sulfopyruvate. (2R)-3-Sulfolactate + NAD+ <=> 3-Sulfopyruvate + NADH + H+ (R07136, EC 1.1.1.37). Catalysed by malate dehydrogenase: mdh (FO014_08060).

## Compounds on the reference map, across all species
S-Adenosyl-L-methionine; S-Adenosyl-L-homocysteine; Pyruvate; L-Alanine; L-Aspartate; Glutathione; Sulfate; L-Serine; L-Methionine; Sulfite; L-Cysteine; 2-Oxobutanoate; L-Homocysteine; 5'-Methylthioadenosine; 3-Phospho-D-glycerate; L-Homoserine; Hydrogen sulfide; Methanethiol; L-Aspartate 4-semialdehyde; L-Cystine; L-Cysteate; 3-Sulfino-L-alanine; D-Cysteine; Mercaptopyruvate; O-Acetyl-L-serine; O-Phospho-L-serine; O-Acetyl-L-homoserine; O-Succinyl-L-homoserine; S-Adenosylmethioninamine; 4-Methylthio-2-oxobutanoic acid; 1-Aminocyclopropane-1-carboxylate; L-Homocystine; Thiocysteine; Dehydroalanine; L-Cystathionine; (S)-2-Aminobutanoate; L-Methionine S-oxide; 4-Phospho-L-aspartate; 5-Methylthio-D-ribose; N-Formylmethionine; 3-Phosphonooxypyruvate; S-Inosyl-L-homocysteine; S-Ribosyl-L-homocysteine; S-Methyl-5-thio-D-ribose 1-phosphate; S-Methyl-5-thio-D-ribulose 1-phosphate; Nicotianamine; Aminoacyl-L-methionine; S-Glutathionyl-L-cysteine; 3-Sulfinylpyruvate; 3-Sulfopyruvate; 3-Mercaptolactate; S-Sulfo-L-cysteine; Ethylene; 3-(Methylthio)propanoate; Sulfur dioxide; 1-Deoxy-D-xylulose 5-phosphate; HSO3-; (S)-3-Sulfolactate; (2R)-3-Sulfolactate; 1,2-Dihydroxy-5-(methylthio)pent-1-en-3-one; 2,3-Diketo-5-methylthiopentyl-1-phosphate; 2-Hydroxy-3-keto-5-methylthiopentenyl-1-phosphate; N-Acyl-L-homoserine lactone; 5'-S-Methyl-5'-thioinosine; gamma-L-Glutamyl-L-2-aminobutyrate; Ophthalmate; S-Methyl-1-thio-D-xylulose 5-phosphate

## Modules complete in this genome
Cysteine biosynthesis, serine => cysteine (M00021)
Methionine degradation (M00035)
Methionine salvage pathway (M00034)
Cysteine biosynthesis, homocysteine + serine => cysteine (M00338)
Methionine biosynthesis, aspartate => homoserine => methionine (M00017)

## Related pathways
Glycolysis / Gluconeogenesis; Alanine, aspartate and glutamate metabolism; Glycine, serine and threonine metabolism; Valine, leucine and isoleucine biosynthesis; Taurine and hypotaurine metabolism; Glutathione metabolism; Pyruvate metabolism; Propanoate metabolism; Pantothenate and CoA biosynthesis; Terpenoid backbone biosynthesis; Sulfur metabolism
